# Cell cycle organisation > organelle division > plastid division > peptidoglycan system > UDP-N-acetylmuramic acid pentapeptide formation > enzyme MurF

Organism: Dioscorea dumetorum
Source: MapMan bin assignment (PLAZA 5.0)

Genes assigned to this bin (1):
- DDU407G0057

Identifier: 13.6.1.8.2.4
Parent bin: Cell cycle organisation > organelle division > plastid division > peptidoglycan system > UDP-N-acetylmuramic acid pentapeptide formation
